# IFITM1
Organism: Homo sapiens
Modification: phosphorylation
Evidence: text mining, prediction, high-throughput screens or automatic expansion of pathway diagrams; not curated as such by hand; the effect may be indirect
Protein name: Interferon-induced transmembrane protein 1

Proteins and sites reported downstream:
CDKN1A: Thr145 [REACH; PMID 28411130]
TP53: Thr55 [REACH; PMID 27559144]